Protein modification > phosphorylation > protein serine/threonine phosphatase superfamily > PPM/PP2C Mn/Mg-dependent phosphatase families > clade J phosphatase
Dioscorea dumetorum, MapMan bin assignment (PLAZA 5.0)

Identifier: 18.4.25.2.10
Parent bin: Protein modification > phosphorylation > protein serine/threonine phosphatase superfamily > PPM/PP2C Mn/Mg-dependent phosphatase families

Genes assigned to this bin (1):
- DDU274G0502
